One subsystem of Gut microbiome atlas model msp_0257, a genome-scale metabolic model of unclassified Prevotella (metagenomic species pangenome msp_0257): 48 reactions.
The model file names no subsystems; reactions are grouped by the subsystem or pathway that their identifiers have in BiGG, VMH, KEGG or MetaCyc, so a group may be only a fragment of its pathway.

1. rxn00107, EC 2.7.4.6
   ATP + 2'-Deoxy-5-hydroxymethylcytidine-5'-diphosphate ⇌ ADP + 2'-Deoxy-5-hydroxymethylcytidine-5'-triphosphate  (cytosol)

2. ATP:nucleoside-diphosphate phosphatransferase, EC 2.7.4.6
   ATP + UDP ⇌ ADP + UTP  (cytosol)

3. UTP:cytidine 5'-phosphotransferase, EC 2.7.1.48
   UTP + Cytidine → UDP + CMP  (cytosol)

4. UTP:ammonia ligase(ADP-forming), EC 6.3.4.2
   ATP + NH3 + UTP ⇌ ADP + Phosphate + CTP + 2 H+  (cytosol)

5. CTP pyrophosphohydrolase, EC 3.6.1.8
   H2O + CTP → PPi + CMP  (cytosol)

6. ATP:nucleoside-diphosphate phosphatransferase, EC 2.7.4.6
   ATP + CDP ⇌ ADP + CTP  (cytosol)

7. UTP:ammonia ligase(ADP-forming), EC 6.3.4.2
   H2O + ATP + L-Glutamine + UTP → ADP + Phosphate + L-Glutamate + CTP + 2 H+  (cytosol)

8. Uridine triphosphate pyrophosphohydrolase, EC 3.6.1.8, 3.6.1.19
   H2O + UTP → PPi + UMP  (cytosol)

9. ATP:nucleoside-phosphate phosphotransferase, EC 2.7.4.4, 2.7.4.14, 2.7.4.22, 2.7.4.-
   ATP + UMP ⇌ ADP + UDP  (cytosol)

10. Uridine 5'-monophosphate phosphohydrolase, EC 3.1.3.5, 3.1.3.5
   H2O + UMP → Phosphate + H+ + Uridine  (cytosol)

11. ATP:uridine 5'-phosphotransferase, EC 2.7.1.48
   ATP + Uridine → ADP + UMP  (cytosol)

12. Orotidine-5'-phosphate carboxy-lyase, EC 4.1.1.23
   H+ + Orotidylic acid ⇌ CO2 + UMP  (cytosol)

13. UTP:uridine 5'-phosphotransferase, EC 2.7.1.48
   UTP + Uridine → UDP + UMP  (cytosol)

14. GTP:uridine 5'-phosphotransferase, EC 2.7.1.48
   GTP + Uridine → GDP + UMP  (cytosol)

15. ITP:uridine 5'-phosphotransferase, EC 2.7.1.48
   ITP + Uridine → IDP + UMP  (cytosol)

16. Uridine:orthophosphate ribosyltransferase, EC 2.4.2.2, 2.4.2.3
   Phosphate + H+ + Uridine ⇌ Uracil + Ribose 1-phosphate  (cytosol)

17. UMP:pyrophosphate phosphoribosyltransferase, EC 2.4.2.9
   Uracil + PRPP → PPi + UMP  (cytosol)

18. deoxyuridine:orthophosphate 2-deoxy-D-ribosyltransferase, EC 2.4.2.1, 2.4.2.4, 2.4.2.23, 2.4.2.2
   Phosphate + H+ + Deoxyuridine ⇌ Uracil + deoxyribose-1-phosphate  (cytosol)

19. dGTP:uridine 5'-phosphotransferase, EC 2.7.1.48
   dGTP + Uridine → UMP + dGDP  (cytosol)

20. dUTP:uridine 5'-phosphotransferase, EC 2.7.1.48
   Uridine + dUTP → UMP + dUDP  (cytosol)

21. ATP:nucleoside-diphosphate phosphatransferase, EC 2.7.4.6
   ATP + dUDP ⇌ ADP + dUTP  (cytosol)

22. dUTP nucleotidohydrolase, EC 3.6.1.19, 3.6.1.23
   H2O + dUTP → PPi + dUMP  (cytosol)

23. 5'-nucleotidase (dUMP), EC 3.1.3.5, 3.1.3.5
   H2O + dUMP → Phosphate + H+ + Deoxyuridine  (cytosol)

24. ATP:deoxyuridine 5'-phosphotransferase, EC 2.7.1.21
   ATP + Deoxyuridine → ADP + dUMP  (cytosol)

25. dUTP:cytidine 5'-phosphotransferase, EC 2.7.1.48
   dUTP + Cytidine → CMP + dUDP  (cytosol)

26. Ribonucleotide reductase: UTP, EC 1.17.4.2
   UTP + trdrd → H2O + dUTP + trdox  (cytosol)

27. UDPglucose pyrophosphohydrolase, EC 3.6.1.8, 3.6.1.9, 3.6.1.45
   H2O + UDP-glucose → Glucose-1-phosphate + UMP  (cytosol)

28. Cytidine-5'-monophosphate phosphoribo(deoxyribo)hydrolase, EC 3.2.2.10
   H2O + CMP ⇌ ribose-5-phosphate + Cytosine  (cytosol)

29. Cytidine-5'-monophosphate phosphohydrolase, EC 3.1.3.5, 3.1.3.5
   H2O + CMP → Phosphate + H+ + Cytidine  (cytosol)

30. ATP:cytidine 5'-phosphotransferase, EC 2.7.1.48
   ATP + Cytidine → ADP + CMP  (cytosol)

31. GTP:cytidine 5'-phosphotransferase, EC 2.7.1.48
   GTP + Cytidine → GDP + CMP  (cytosol)

32. ITP:cytidine 5'-phosphotransferase, EC 2.7.1.48
   ITP + Cytidine → CMP + IDP  (cytosol)

33. Cytidine aminohydrolase, EC 3.5.4.5
   H2O + H+ + Cytidine → NH3 + Uridine  (cytosol)

34. dGTP:cytidine 5'-phosphotransferase, EC 2.7.1.48
   dGTP + Cytidine → CMP + dGDP  (cytosol)

35. ATP:CMP phosphotransferase, EC 2.7.4.14
   ATP + CMP ⇌ ADP + CDP  (cytosol)

36. Carbon-dioxide:L-glutamine amido-ligase (ADP-forming,, EC 6.3.5.5
   H2O + 2 ATP + L-Glutamine + H2CO3 → 2 ADP + Phosphate + L-Glutamate + H+ + Carbamoylphosphate  (cytosol)

37. Carbamoyl-phosphate:L-aspartate carbamoyltransferase, EC 2.1.3.2
   L-Aspartate + Carbamoylphosphate → Phosphate + 2 H+ + N-Carbamoyl-L-aspartate  (cytosol)

38. (S)-Dihydroorotate amidohydrolase, EC 3.5.2.3
   H2O + S-Dihydroorotate ⇌ H+ + N-Carbamoyl-L-aspartate  (cytosol)

39. (S)-Dihydroorotate:(acceptor) oxidoreductase, EC 1.3.1.14, 1.3.99.11, 1.3.3.2
   NADH + H+ + Orotate → NAD + S-Dihydroorotate  (cytosol)

40. Orotidine-5'-phosphate:pyrophosphate phosphoribosyltransferase, EC 2.4.2.10
   PRPP + Orotate → PPi + Orotidylic acid  (cytosol)

41. ATP:dTMP phosphotransferase, EC 2.7.4.12, 2.7.4.9
   ATP + dTMP ⇌ ADP + dTDP  (cytosol)

42. Deoxycytidine aminohydrolase, EC 3.5.4.14, 3.5.4.5
   H2O + H+ + Deoxycytidine → NH3 + Deoxyuridine  (cytosol)

43. 2',3'-Cyclic UMP 3'-nucleotidohydrolase, EC 3.1.4.16
   H2O + 2',3'-Cyclic UMP → 3'-UMP  (cytosol)

44. Uridine 3'-monophosphate phosphohydrolase, EC 3.1.3.6
   H2O + 3'-UMP → Phosphate + H+ + Uridine  (cytosol)

45. 2',3'-Cyclic CMP 3'-nucleotidohydrolase, EC 3.1.4.16
   H2O + 2',3'-Cyclic CMP → 3'-CMP  (cytosol)

46. Cytidine 3'-phosphate phosphohydrolase, EC 3.1.3.6
   H2O + 3'-CMP → Phosphate + H+ + Cytidine  (cytosol)

47. TRDR, EC 1.6.4.5, 1.8.1.9
   NADP + trdrd → NADPH + H+ + trdox  (cytosol)

48. 2'-Deoxyuridine 5'-diphosphate:oxidized-thioredoxin, EC 1.17.4.1
   UDP + trdrd → H2O + dUDP + trdox  (cytosol)

Subsystem: Pyrimidine metabolism